L-histidine biosynthesis in Kluyvera genomosp. 2

Class: Amino-acid biosynthesis. Proteins placed by automatic annotation (unreviewed entries).

Sub-pathway: L-histidine from 5-phospho-alpha-D-ribose 1-diphosphate
Step 1 of 9: ATP phosphoribosyltransferase (EC 2.4.2.17). Genes: hisG (C8256_20685, A0A2T2XXF4)
  1-(5-phospho-beta-D-ribosyl)-ATP + diphosphate = 5-phospho-alpha-D-ribose 1-diphosphate + ATP [RHEA:18473]
Step 3 of 9: phosphoribosyl-AMP cyclohydrolase (EC 3.5.4.19); phosphoribosyl-ATP diphosphatase (EC 3.6.1.31). Genes: hisI (C8256_20720, A0A2T2XXJ4)
  1-(5-phospho-beta-D-ribosyl)-5'-AMP + H2O = 1-(5-phospho-beta-D-ribosyl)-5-[(5-phospho-beta-D-ribosylamino)methylideneamino]imidazole-4-carboxamide [RHEA:20049]
  1-(5-phospho-beta-D-ribosyl)-ATP + H2O = 1-(5-phospho-beta-D-ribosyl)-5'-AMP + diphosphate + H(+) [RHEA:22828]
Step 4 of 9: 1-(5-phosphoribosyl)-5-[(5-phosphoribosylamino)methylideneamino]imidazole-4-carboxamide isomerase (EC 5.3.1.16). Genes: hisA (C8256_20710, A0A2T2XXE2)
  1-(5-phospho-beta-D-ribosyl)-5-[(5-phospho-beta-D-ribosylamino)methylideneamino]imidazole-4-carboxamide = 5-[(5-phospho-1-deoxy-D-ribulos-1-ylimino)methylamino]-1-(5-phospho-beta-D-ribosyl)imidazole-4-carboxamide [RHEA:15469]
Step 5 of 9: imidazole glycerol-phosphate synthase (EC 4.3.2.10). Genes: hisF (C8256_20715, A0A2T2XXI2)
  5-[(5-phospho-1-deoxy-D-ribulos-1-ylimino)methylamino]-1-(5-phospho-beta-D-ribosyl)imidazole-4-carboxamide + L-glutamine = D-erythro-1-(imidazol-4-yl)glycerol 3-phosphate + 5-amino-1-(5-phospho-beta-D-ribosyl)imidazole-4-carboxamide + L-glutamate + H(+) [RHEA:24793]
Step 5 of 9: imidazole glycerol-phosphate synthase (EC 4.3.2.10); glutaminase (EC 3.5.1.2). Genes: hisH (C8256_20705, A0A2T2XXE1)
  5-[(5-phospho-1-deoxy-D-ribulos-1-ylimino)methylamino]-1-(5-phospho-beta-D-ribosyl)imidazole-4-carboxamide + L-glutamine = D-erythro-1-(imidazol-4-yl)glycerol 3-phosphate + 5-amino-1-(5-phospho-beta-D-ribosyl)imidazole-4-carboxamide + L-glutamate + H(+) [RHEA:24793]
  L-glutamine + H2O = L-glutamate + NH4(+) [RHEA:15889]
Step 6 of 9: imidazoleglycerol-phosphate dehydratase (EC 4.2.1.19); histidinol-phosphatase (EC 3.1.3.15). Genes: hisB (C8256_20700, A0A2T2XXM5)
  D-erythro-1-(imidazol-4-yl)glycerol 3-phosphate = 3-(imidazol-4-yl)-2-oxopropyl phosphate + H2O [RHEA:11040]
  L-histidinol phosphate + H2O = L-histidinol + phosphate [RHEA:14465]
Step 7 of 9: histidinol-phosphate transaminase (EC 2.6.1.9). Genes: hisC (C8256_20695, A0A2T2XXK1)
  L-histidinol phosphate + 2-oxoglutarate = 3-(imidazol-4-yl)-2-oxopropyl phosphate + L-glutamate [RHEA:23744]
Step 9 of 9: histidinol dehydrogenase (EC 1.1.1.23). Genes: hisD (C8256_20690, A0A2T2XXG9)
  L-histidinol + 2 NAD(+) + H2O = L-histidine + 2 NADH + 3 H(+) [RHEA:20641]
